Na+-translocating Fd:NADH oxidoreductase in Pseudorhodoplanes sinuspersici RIPI110

Genome GCF_002119765.1 (Alphaproteobacteria); 1 of 6 orthologous groups present.

- RnfB, Na+-translocating ferredoxin:NAD+ oxidoreductase RNF, RnfB subunit (COG2878; EC 7.2.1.2): CAK95_RS17030 (WP_086088983.1, 537 aa), CAK95_RS27870 (WP_086091702.1, 658 aa)
  2 reduced [2Fe-2S]-[ferredoxin] + Na(+)(in) + NAD(+) + H(+) = 2 oxidized [2Fe-2S]-[ferredoxin] + Na(+)(out) + NADH
Not found in this genome: RnfA (COG4657), RnfC (COG4656), RnfD (COG4658), RnfE (COG4660), RnfG (COG4659)
